Metabolic network rhea_BRADU of Bradyrhizobium diazoefficiens (strain JCM 10833 / BCRC 13528 / IAM 13628 / NBRC 14792 / USDA 110): one group of reactions.

- glutaminase: L-glutamine + H2O <=> NH4(+) + L-glutamate [generic compartment 1]. Genes: carA or glsA or glsA or hisH or purQ or AAV28_RS20750
- succinyl-diaminopimelate desuccinylase: succinate + (2S,6S)-2,6-diaminopimelate <=> N-succinyl-(2S,6S)-2,6-diaminopimelate + H2O [generic compartment 1]. Genes: dapE
- phosphoribosyl-AMP cyclohydrolase: 1-(5-phospho-beta-D-ribosyl)-5-[(5-phospho-beta-D-ribosylamino)methylideneamino]imidazole-4-carboxamide <=> 1-(5-phospho-beta-D-ribosyl)-5'-AMP + H2O [generic compartment 1]. Genes: hisI
- adenine deaminase: adenine + H(+) + H2O <=> NH4(+) + hypoxanthine [generic compartment 1]. Genes: AAV28_RS12350 or ade2
- arginine deiminase: NH4(+) + L-citrulline <=> L-arginine + H2O [generic compartment 1]. Genes: arcA
- cyanuric acid amidohydrolase: cyanurate + H2O <=> H(+) + 1-carboxybiuret [generic compartment 1]. Genes: atzD
- amidase: NH4(+) + a monocarboxylate <=> a monocarboxylic acid amide + H2O [generic compartment 1]. Genes: AAV28_RS01700
- protein-glutamine glutaminase: L-glutaminyl-[protein] + H2O <=> L-glutamyl-[protein] + NH4(+) [generic compartment 1]. Genes: AAV28_RS07355 or AAV28_RS08150
- nitrilase: a nitrile + 2 H2O <=> NH4(+) + a carboxylate [generic compartment 1]. Genes: AAV28_RS28955
- peptide deformylase: N-terminal N-formyl-L-methionyl-[peptide] + H2O <=> N-terminal L-methionyl-[peptide] + formate [generic compartment 1]. Genes: def
- aliphatic nitrilase: an aliphatic nitrile + 2 H2O <=> NH4(+) + a carboxylate [generic compartment 1]. Genes: AAV28_RS13505
- IMP cyclohydrolase: IMP + H2O <=> 5-formamido-1-(5-phospho-D-ribosyl)imidazole-4-carboxamide [generic compartment 1]. Genes: purH
- methenyltetrahydrofolate cyclohydrolase: (6R)-10-formyltetrahydrofolate + H(+) <=> (6R)-5,10-methenyltetrahydrofolate + H2O [generic compartment 1]. Genes: AAV28_RS41255
- urease: hydrogencarbonate + 2 NH4(+) <=> urea + H(+) + 2 H2O [generic compartment 1]. Genes: blr1457 or AAV28_RS04205 or blr1454
- 5-oxoprolinase (ATP-hydrolyzing): ADP + H(+) + L-glutamate + phosphate <=> ATP + 5-oxo-L-proline + 2 H2O [generic compartment 1]. Genes: AAV28_RS14675 or AAV28_RS19520
- imidazolonepropionase: 4-imidazolone-5-propanoate + H2O <=> N-formimidoyl-L-glutamate [generic compartment 1]. Genes: hutI
- GTP cyclohydrolase I: GTP + H2O <=> 7,8-dihydroneopterin 3'-triphosphate + H(+) + formate [generic compartment 1]. Genes: folE
- 1-aminocyclopropane-1-carboxylate deaminase: 1-aminocyclopropane-1-carboxylate + H2O <=> 2-oxobutanoate + NH4(+) [generic compartment 1]. Genes: AAV28_RS39695
- formamidase: formamide + H2O <=> formate + NH4(+) [generic compartment 1]. Genes: AAV28_RS27635

Group: Hydrolases: acting on carbon-nitrogen bonds, other than peptide bonds (EC 3.5)
